Organism: Methanocella conradii HZ254. Proteins placed by automatic annotation (unreviewed entries).

Sub-pathway: L-serine from 3-phospho-D-glycerate
Step 1 of 3: phosphoglycerate dehydrogenase (EC 1.1.1.95). Genes: serA (Mtc_0048, H8I5C9)
  (2R)-3-phosphoglycerate + NAD(+) = 3-phosphooxypyruvate + NADH + H(+) [RHEA:12641]

Not placed at a step:
Other members. Genes: serB-1 (Mtc_0680, H8I8G8)

Pathway: L-serine biosynthesis (amino-acid biosynthesis) in Methanocella conradii HZ254.
